Organism: Durio zibethinus
Source: MapMan bin assignment (PLAZA 5.0)

Genes assigned to this bin (7):
Duzib150G1410, Duzib168G0542, Duzib160G0001, Duzib150G0397, Duzib187G0653, Duzib235G0003, Duzib168G0587

MapMan bin: Lipid metabolism > fatty acid biosynthesis > citrate shuttle > cytosolic NADP-dependent malic enzyme
Identifier: 5.1.1.4
Parent bin: Lipid metabolism > fatty acid biosynthesis > citrate shuttle
